Ribosome 30S subunit in Croceicoccus marinus E4A9

Genome GCF_001661675.2 (Alphaproteobacteria); 21 of 21 orthologous groups present.

- RpsA, Ribosomal protein S1 (COG0539): A9D14_RS05500 (WP_066848388.1, 569 aa)
- RpsB, Ribosomal protein S2 (COG0052): A9D14_RS08140 (WP_066845097.1, 250 aa)
- RpsC, Ribosomal protein S3 (COG0092): A9D14_RS04070 (WP_066843148.1, 231 aa)
- RpsD, Ribosomal protein S4 or related protein (COG0522): A9D14_RS06110 (WP_066844043.1, 204 aa)
- RpsE, Ribosomal protein S5 (COG0098): A9D14_RS04125 (WP_083987985.1, 256 aa)
- RpsF, Ribosomal protein S6 (COG0360): A9D14_RS10190 (WP_066845969.1, 118 aa)
- RpsG, Ribosomal protein S7 (COG0049): A9D14_RS04020 (WP_066843134.1, 156 aa)
- RpsH, Ribosomal protein S8 (COG0096): A9D14_RS04110 (WP_066843170.1, 131 aa)
- RpsI, Ribosomal protein S9 (COG0103): A9D14_RS13335 (WP_066847350.1, 171 aa)
- RpsJ, Ribosomal protein S10 (COG0051): A9D14_RS04035 (WP_066843139.1, 103 aa)
- RpsK, Ribosomal protein S11 (COG0100): A9D14_RS04160 (WP_057884041.1, 129 aa)
- RpsL, Ribosomal protein S12 (COG0048): A9D14_RS04015 (WP_066775147.1, 123 aa)
- RpsM, Ribosomal protein S13 (COG0099): A9D14_RS04155 (WP_066843182.1, 122 aa)
- RpsN, Ribosomal protein S14 (COG0199): A9D14_RS04105 (WP_066843165.1, 101 aa)
- RpsO, Ribosomal protein S15P/S13E (COG0184): A9D14_RS08355 (WP_066845207.1, 89 aa)
- RpsP, Ribosomal protein S16 (COG0228): A9D14_RS07970 (WP_066845014.1, 161 aa)
- RpsQ, Ribosomal protein S17 (COG0186): A9D14_RS04085 (WP_066843155.1, 96 aa)
- RpsR, Ribosomal protein S18 (COG0238): A9D14_RS10195 (WP_066845972.1, 74 aa)
- RpsS, Ribosomal protein S19 (COG0185): A9D14_RS04060 (WP_066843146.1, 91 aa)
- RpsT, Ribosomal protein S20 (COG0268): A9D14_RS14185 (WP_066847713.1, 86 aa)
- RpsU, Ribosomal protein S21 (COG0828): A9D14_RS02535 (WP_066842689.1, 68 aa)
